CDP-diacylglycerol biosynthesis in Stagnimonas aquatica

Class: Phospholipid metabolism. Proteins placed by automatic annotation (unreviewed entries).

Sub-pathway: CDP-diacylglycerol from sn-glycerol 3-phosphate
Step 1 of 3: glycerol-3-phosphate 1-O-acyltransferase (EC 2.3.1.15). Genes: plsB (ED208_16020, A0A3N0V1G4)
  sn-glycerol 3-phosphate + an acyl-CoA = a 1-acyl-sn-glycero-3-phosphate + CoA [RHEA:15325]
Step 3 of 3: phosphatidate cytidylyltransferase (EC 2.7.7.41). Genes: ED208_08490 (A0A3N0VE81)
  a 1,2-diacyl-sn-glycero-3-phosphate + CTP + H(+) = a CDP-1,2-diacyl-sn-glycerol + diphosphate [RHEA:16229]
